Oxidative phosphorylation - Campylobacter coli RM1875
KEGG pathway ccf00190
Organism: Campylobacter coli RM1875 (Prokaryotes > Bacteria > Campylobacterota > Campylobacter)
The steps and any description are KEGG's general ones. This genome's genes are matched to them by orthology.
Class: Metabolism > Energy metabolism

Reactions:
- Succinate + Quinone => Fumarate + Hydroquinone. Quinone + Succinate <=> Hydroquinone + Fumarate (R02164, EC 1.3.5.1). Catalysed by succinate dehydrogenase flavoprotein subunit: YSQ_07840; succinate dehydrogenase iron-sulfur subunit: frdB (YSQ_07835); succinate dehydrogenase subunit C: YSQ_07845.
- Ubiquinone + NADH + H+ => Ubiquinol + NAD+. Ubiquinone + NADH + H+ + 4 H+ <=> Ubiquinol + NAD+ + 4 H+ (R11945, EC 7.1.1.2). Catalysed by NADH-quinone oxidoreductase subunit A: YSQ_01000; NADH-quinone oxidoreductase subunit B: YSQ_01005; NADH-quinone oxidoreductase subunit C: YSQ_01010; NADH-quinone oxidoreductase subunit D: YSQ_01015; NADH-quinone oxidoreductase subunit E: YSQ_01020; NADH-quinone oxidoreductase subunit F: YSQ_01025; NADH-quinone oxidoreductase subunit G: YSQ_01030; NADH-quinone oxidoreductase subunit H: YSQ_01035; NADH-quinone oxidoreductase subunit I: YSQ_01040; NADH-quinone oxidoreductase subunit J: YSQ_01045; NADH-quinone oxidoreductase subunit K: YSQ_01050; NADH-quinone oxidoreductase subunit L: YSQ_01055; NADH-quinone oxidoreductase subunit M: YSQ_01060; NADH-quinone oxidoreductase subunit N: YSQ_01065.

Other genes on the map:
- YSQ_03055: ubiquinol cytochrome C oxidoreductase [K00411; EC 7.1.1.8]
- YSQ_03060: ubiquinol cytochrome C oxidoreductase [K00412]
- YSQ_03065: cytochrome C [K00413]
- YSQ_01450: cytochrome oxidase subunit I [K00404; EC 7.1.1.9]
- YSQ_01455: peptidase S13 [K00405]
- YSQ_01460: cytochrome B561 [K00407]
- YSQ_01465: cytochrome CBB3 [K00406]
- YSQ_00405: cytochrome C oxidase subunit II [K00425; EC 7.1.1.7]
- YSQ_00410: cytochrome C oxidase assembly protein [K00426; EC 7.1.1.7]
- YSQ_02815: cytochrome C553 [K08738]
- YSQ_03195: cytochrome C [K08738]
- YSQ_09380: F0F1 ATP synthase subunit alpha [K02111; EC 7.1.2.2, 7.2.2.1]
- YSQ_09370: F0F1 ATP synthase subunit beta [K02112; EC 7.1.2.2, 7.2.2.1]
- YSQ_09375: F0F1 ATP synthase subunit gamma [K02115]
- YSQ_09385: F0F1 ATP synthase subunit delta [K02113]
- YSQ_09365: F0F1 ATP synthase subunit epsilon [K02114]
- YSQ_02965: F0F1 ATP synthase subunit A [K02108]
- YSQ_09390: F0F1 ATP synthase subunit B [K02109]
- YSQ_09395: F0F1 ATP synthase subunit B' [K02109]
- YSQ_04545: F0F1 ATP synthase subunit C [K02110]
- YSQ_06115: inorganic pyrophosphatase [K01507; EC 3.6.1.1]
- YSQ_02055: polyphosphate kinase [K00937; EC 2.7.4.1]
- YSQ_06280: polyphosphate kinase [K22468; EC 2.7.4.34]

Modules complete in this genome:
- Cytochrome c oxidase, cbb3-type (M00156)
- NADH:quinone oxidoreductase, prokaryotes (M00144)
- Cytochrome bc1 complex respiratory unit (M00151)
- F-type ATPase, prokaryotes and chloroplasts (M00157)
